# Sulfur metabolism - Felis catus (domestic cat)
KEGG pathway fca00920
Organism: Felis catus (domestic cat) (Eukaryotes > Animals > Mammals > Carnivora)
Projected from a reference pathway through KEGG orthologs, so not all of it need apply to this organism.
Class: Metabolism > Energy metabolism

Sulfur is an essential element for life and the metabolism of organic sulfur compounds plays an important role in the global sulfur cycle. Sulfur occurs in various oxidation states ranging from +6 in sulfate to -2 in sulfide (H2S). Sulfate reduction can occur in both an energy consuming assimilatory pathway and an energy producing dissimilatory pathway. The assimilatory pathway, which is found in a wide range of organisms, produces reduced sulfur compounds for the biosynthesis of S-containing amino acids and does not lead to direct excretion of sulfide. In the dissimilatory pathway, which is restricted to obligatory anaerobic bacterial and archaeal lineages, sulfate (or sulfur) is the terminal electron acceptor of the respiratory chain producing large quantities of inorganic sulfide. Both pathways start from the activation of sulfate by reaction with ATP to form adenylyl sulfate (APS). In the assimilatory pathway APS is converted to 3'-phosphoadenylyl sulfate (PAPS) and then reduced to sulfite, and sulfite is further reduced to sulfide by the assimilatory sulfite reductase. In the dissimilatory pathway APS is directly reduced to sulfite, and sulfite is further reduced to sulfide by the dissimilatory sulfite reductase. The capacity for oxidation of sulfur is quite widespread among bacteria and archaea, comprising phototrophs and chemolithoautotrophs. The SOX (sulfur-oxidation) system is a well-known sulfur oxidation pathway and is found in both photosynthetic and non-photosynthetic sulfur-oxidizing bacteria. Green sulfur bacteria and purple sulfur bacteria carry out anoxygenic photosynthesis with reduced sulfur compounds such as sulfide and elemental sulfur, as well as thiosulfate (in some species with the SOX system), as the electron donor for photoautotrophic growth. In some chemolithoautotrophic sulfur oxidizers (such as Thiobacillus denitrificans), it has been suggested that dissimilatory sulfur reduction enzymes operate in the reverse direction, forming a sulfur oxidation pathway from sulfite to APS and then to sulfate.

Reactions
* Sulfate <=> Adenylyl sulfate. ATP + Sulfate <=> Diphosphate + Adenylyl sulfate (R00529, EC 2.7.7.4). Catalysed by 3'-phosphoadenosine 5'-phosphosulfate synthase: PAPSS1 (101088837), PAPSS2 (101097918).
* Adenylyl sulfate => 3'-Phosphoadenylyl sulfate. ATP + Adenylyl sulfate <=> ADP + 3'-Phosphoadenylyl sulfate (R00509, EC 2.7.1.25). Catalysed by 3'-phosphoadenosine 5'-phosphosulfate synthase: PAPSS1, PAPSS2.
* 3'-Phosphoadenylyl sulfate => Adenylyl sulfate. 3'-Phosphoadenylyl sulfate + H2O <=> Adenylyl sulfate + Orthophosphate (R00508, EC 3.1.3.7). Catalysed by 3'(2'), 5'-bisphosphate nucleotidase: BPNT1 (101095075); Golgi-resident PAP phosphatase: BPNT2 (101098356).
* Sulfite => Sulfate. Sulfite + Oxygen + H2O <=> Sulfate + Hydrogen peroxide (R00533, EC 1.8.3.1). Catalysed by sulfite oxidase: SUOX (101094192).
* Hydrogen sulfide => S-Sulfanylglutathione. Hydrogen sulfide + Glutathione + Quinone <=> S-Sulfanylglutathione + Hydroquinone (R11929, EC 1.8.5.8). Catalysed by eukaryotic sulfide quinone oxidoreductase: SQOR (101085805).
* S-Sulfanylglutathione => Sulfite. S-Sulfanylglutathione + Oxygen + H2O <=> Glutathione + Sulfite (R08678, EC 1.13.11.18). Catalysed by sulfur dioxygenase: ETHE1 (101092565).
* Methanethiol => Hydrogen sulfide. Methanethiol + Oxygen + H2O <=> Hydrogen sulfide + Formaldehyde + Hydrogen peroxide (R01851, EC 1.8.3.4). Catalysed by methanethiol oxidase: SELENBP1 (101099573).
* Thiosulfate => Sulfite. Thiosulfate + Cyanide ion <=> Sulfite + Thiocyanate (R01931, EC 2.8.1.1). Catalysed by thiosulfate/3-mercaptopyruvate sulfurtransferase: MPST (101091882), TST (101095994).

Compounds on the reference map, across all species
Acetate; Succinate; 3'-Phosphoadenylyl sulfate; Adenosine 3',5'-bisphosphate; Sulfate; L-Serine; L-Methionine; Acetaldehyde; Sulfur; Sulfite; L-Cysteine; L-Homocysteine; Propanoate; Adenylyl sulfate; Taurine; L-Homoserine; Hydrogen sulfide; Thiosulfate; Methanethiol; Acrylic acid; Dimethyl sulfide; Propenoyl-CoA; O-Acetyl-L-serine; 3-Hydroxypropanoate; O-Succinyl-L-homoserine; 4-Methylthio-2-oxobutanoic acid; Trithionate; Tetrathionate; S-Methyl-L-methionine; 2-(Methylthio)ethanesulfonate; S,S-Dimethyl-beta-propiothetin; 3-(Methylthio)propanoate; Dimethyl sulfone; Dimethyl sulfoxide; Methanesulfonic acid; Alkanesulfonate; S-Sulfanylglutathione; Polysulfide; 3-(Methylthio)propanoyl-CoA; 3-(Methylthio)acryloyl-CoA; (2R)-2-Hydroxy-4-(methylsulfanyl)butanoate; (2R)-4-(Dimethylsulfaniumyl)-2-hydroxybutanoate; Protein-trisulfide; 3-Aminopropyl(dimethyl)sulfanium; 3-Dimethylsulfoniopropionaldehyde

Related pathways
* Glycine, serine and threonine metabolism; Cysteine and methionine metabolism; Propanoate metabolism

References
* Grein F et al. Unifying concepts in anaerobic respiration: Insights from dissimilatory sulfur metabolism. Biochim Biophys Acta 1827:145-60 (2013) doi:10.1016/j.bbabio.2012.09.001
* Fauque GD and Barton LL. Hemoproteins in dissimilatory sulfate- and sulfur-reducing prokaryotes. Adv Microb Physiol 60:1-90 (2012) doi:10.1016/B978-0-12-398264-3.00001-2
* Sakurai H et al. Inorganic sulfur oxidizing system in green sulfur bacteria. Photosynth Res 104:163-76 (2010) doi:10.1007/s11120-010-9531-2
* Falkenby LG et al. Quantitative proteomics of Chlorobaculum tepidum: insights into the sulfur metabolism of a phototrophic green sulfur bacterium. FEMS Microbiol Lett 323:142-50 (2011) doi:10.1111/j.1574-6968.2011.02370.x
* Gregersen LH et al. Mechanisms and evolution of oxidative sulfur metabolism in green sulfur bacteria. Front Microbiol 2:116 (2011) doi:10.3389/fmicb.2011.00116
* Beller HR et al. The genome sequence of the obligately chemolithoautotrophic, facultatively anaerobic bacterium Thiobacillus denitrificans. J Bacteriol 188:1473-88 (2006) doi:10.1128/JB.188.4.1473-1488.2006
* Pott AS and Dahl C. Sirohaem sulfite reductase and other proteins encoded by genes at the dsr locus of Chromatium vinosum are involved in the oxidation of intracellular sulfur. Microbiology 144 ( Pt 7):1881-94 (1998) PMID:9695921
* Frigaard NU and Dahl C. Sulfur metabolism in phototrophic sulfur bacteria. Adv Microb Physiol 54:103-200 (2009) doi:10.1016/S0065-2911(08)00002-7
